MapMan bin: Protein homeostasis > protein quality control > smallHsp holdase chaperone activities > class-C-V protein
Species: Eucalyptus grandis
Database: MapMan bin assignment (PLAZA 5.0)
Identifier: 19.1.8.5
Parent bin: Protein homeostasis > protein quality control > smallHsp holdase chaperone activities

Genes assigned to this bin (1):
- LOC104441393 (15.4 kDa class V heat shock protein)
